Organism: Pseudoblastomonas halimionae. Proteins placed by automatic annotation (unreviewed entries).

Sub-pathway: dUMP from dCTP (dUTP route)
Step 1 of 2: dCTP deaminase (EC 3.5.4.13). Genes: dcd (GRI68_13445, A0A6I4UA85)
  dCTP + H2O + H(+) = dUTP + NH4(+) [RHEA:22680]
Step 2 of 2: dUTP diphosphatase (EC 3.6.1.23). Genes: dut (GRI68_01120, A0A6I4TYN5)
  dUTP + H2O = dUMP + diphosphate + H(+) [RHEA:10248]

Pathway: dUMP biosynthesis (pyrimidine metabolism) in Pseudoblastomonas halimionae.
